UMP biosynthesis via de novo pathway in Musca domestica

Class: Pyrimidine metabolism. Proteins placed by automatic annotation (unreviewed entries).

Sub-pathway: (S)-dihydroorotate from bicarbonate
Step 2 of 3: aspartate carbamoyltransferase (EC 2.1.3.2); carbamoyl-phosphate synthase (glutamine-hydrolyzing) (EC 6.3.5.5); dihydroorotase (EC 3.5.2.3); carbamoyl-phosphate synthase (ammonia) (EC 6.3.4.16); glutaminase (EC 3.5.1.2). Genes: T1PDM8
  carbamoyl phosphate + L-aspartate = N-carbamoyl-L-aspartate + phosphate + H(+) [RHEA:20013]
  hydrogencarbonate + L-glutamine + 2 ATP + H2O = carbamoyl phosphate + L-glutamate + 2 ADP + phosphate + 2 H(+) [RHEA:18633]
  (S)-dihydroorotate + H2O = N-carbamoyl-L-aspartate + H(+) [RHEA:24296]
  hydrogencarbonate + NH4(+) + 2 ATP = carbamoyl phosphate + 2 ADP + phosphate + 2 H(+) [RHEA:18029]
  L-glutamine + H2O = L-glutamate + NH4(+) [RHEA:15889]

Sub-pathway: orotate from (S)-dihydroorotate (quinone route)
Step 1 of 1: dihydroorotate dehydrogenase (quinone) (EC 1.3.5.2). Genes: T1PH49
  (S)-dihydroorotate + a quinone = orotate + a quinol [RHEA:30187]

Not placed at a step:
Member: dihydropyrimidine dehydrogenase (NADP(+)) (EC 1.3.1.2). Genes: T1PFN8
  5,6-dihydrouracil + NADP(+) = uracil + NADPH + H(+) [RHEA:18093]
Other members. Genes: T1PCL7
